Vesicle trafficking > post-Golgi trafficking > clathrin coated vesicle (CCV) machinery > AP-1 trans-Golgi network cargo adaptor complex > large subunit gamma (AP1G)
Chenopodium quinoa, MapMan bin assignment (PLAZA 5.0)

Identifier: 22.3.1.2.1
Parent bin: Vesicle trafficking > post-Golgi trafficking > clathrin coated vesicle (CCV) machinery > AP-1 trans-Golgi network cargo adaptor complex

Genes assigned to this bin (2):
- AUR62014001
- AUR62005349
